Organism: Oesophagostomum dentatum. Proteins placed by automatic annotation (unreviewed entries).

Sub-pathway: myo-inositol from D-glucose 6-phosphate
Step 1 of 2: inositol-3-phosphate synthase (EC 5.5.1.4). Genes: OESDEN_20934 (A0A0B1S6A0), OESDEN_18296 (A0A0B1S9N3), OESDEN_14270 (A0A0B1SKX8)
  D-glucose 6-phosphate = 1D-myo-inositol 3-phosphate [RHEA:10716]
Step 2 of 2: inositol-phosphate phosphatase (EC 3.1.3.25). Genes: OESDEN_01250 (A0A0B1TNC6)
  a myo-inositol phosphate + H2O = myo-inositol + phosphate [RHEA:24056]

Pathway: myo-inositol biosynthesis (polyol metabolism) in Oesophagostomum dentatum.
